Organism: Oceanicola granulosus HTCC2516. Proteins placed by automatic annotation (unreviewed entries).

Sub-pathway: 2-hydroxy-3-oxosuccinate from L-tartrate
Step 1 of 1: tartrate decarboxylase (EC 4.1.1.73); tartrate dehydrogenase (EC 1.1.1.93); D-malate dehydrogenase (decarboxylating) (EC 1.1.1.83). Genes: OG2516_00654 (Q2CJA9)
  (2R,3R)-tartrate + H(+) = (R)-glycerate + CO2 [RHEA:13317]
  (2R,3R)-tartrate + NAD(+) = 2-hydroxy-3-oxosuccinate + NADH + H(+) [RHEA:15209]
  (R)-malate + NAD(+) = pyruvate + CO2 + NADH [RHEA:18365]
  (2R,3S)-tartrate + NAD(+) = 2-hydroxy-3-oxosuccinate + NADH + H(+) [RHEA:16457]
  tartrate + NAD(+) = 2-hydroxy-3-oxosuccinate + NADH + H(+) [RHEA:18853]

Pathway: tartrate degradation (carbohydrate acid metabolism) in Oceanicola granulosus HTCC2516.
